Organism: Gimesia aquarii. Proteins placed by automatic annotation (unreviewed entries).

Sub-pathway: prephenate from chorismate
Step 1 of 1: chorismate mutase (EC 5.4.99.5); prephenate dehydratase (EC 4.2.1.51). Genes: pheA (V202x_29310, A0A517WWB3)
  chorismate = prephenate [RHEA:13897]
  prephenate + H(+) = 3-phenylpyruvate + CO2 + H2O [RHEA:21648]

Pathway: prephenate biosynthesis (metabolic intermediate biosynthesis) in Gimesia aquarii.
